Protein biosynthesis > organelle machinery > mitochondrial ribosome
Citrus clementina, MapMan bin assignment (PLAZA 5.0)

Identifier: 17.7.1
Parent bin: Protein biosynthesis > organelle machinery
Child terms with annotated genes: Protein biosynthesis > organelle machinery > mitochondrial ribosome > large ribosomal subunit proteome (34); Protein biosynthesis > organelle machinery > mitochondrial ribosome > small ribosomal subunit proteome (16); Protein biosynthesis > organelle machinery > mitochondrial ribosome > mitochondrial ribosome-associated proteins (4)

Protein biosynthesis > organelle machinery > mitochondrial ribosome > large ribosomal subunit proteome (34):
LOC18050509, LOC18040031, LOC18047069, LOC18036224, Ciclev10029799m.g, LOC18049172, LOC18036134, LOC18047172, LOC18031281, LOC18035144, LOC18035378, Ciclev10024016m.g, LOC18053528, LOC18052238, Ciclev10010005m.g, LOC18051441, LOC18051851, LOC18051956, LOC18042685, LOC18038094, LOC18054344, LOC18036977, Ciclev10013231m.g, Ciclev10033184m.g, LOC18037694,
LOC18037746, LOC18031634, LOC18036814, LOC18044750, LOC18054103, LOC18054512, LOC18047794, LOC18046290, LOC18051864

Protein biosynthesis > organelle machinery > mitochondrial ribosome > small ribosomal subunit proteome (16):
- LOC18049110 (ribosomal protein S14, mitochondrial)
- LOC18034586 (uncharacterized LOC18034586)
- LOC18035934 (rho GTPase-activating protein gacU)
- LOC18044585 (uncharacterized LOC18044585)
- Ciclev10002977m.g
- LOC18032018 (37S ribosomal protein S9, mitochondrial)
- LOC18055875 (30S ribosomal protein S17)
- LOC18047730 (30S ribosomal protein S21, chloroplastic)
- LOC18031977 (30S ribosomal protein S17)
- LOC18054311 (uncharacterized LOC18054311)
- LOC18040159 (30S ribosomal protein S13, chloroplastic)
- LOC18046040 (small ribosomal subunit protein S13, mitochondrial)
- LOC18052613 (30S ribosomal protein S21, chloroplastic)
- LOC18050221 (UTP--glucose-1-phosphate uridylyltransferase)
- LOC18051812 (probable ribosomal protein S11, mitochondrial)
- LOC18039149 (30S ribosomal protein S16-2, chloroplastic/mitochondrial)

Protein biosynthesis > organelle machinery > mitochondrial ribosome > mitochondrial ribosome-associated proteins (4):
LOC18052385 LOC18031685 LOC18052386 LOC18046663
